MapMan bin: Amino acid metabolism > biosynthesis > aspartate family > aspartate-derived amino acids > lysine > LL-diaminopimelate aminotransferase
Species: Erigeron canadensis
Database: MapMan bin assignment (PLAZA 5.0)
Identifier: 4.1.2.2.3.3
Parent bin: Amino acid metabolism > biosynthesis > aspartate family > aspartate-derived amino acids > lysine

Genes assigned to this bin (1):
- ECA240G4476
